Glutathione metabolism in Maioricimonas rarisocia

Class: Sulfur metabolism. Proteins placed by automatic annotation (unreviewed entries).

Member: glutathione gamma-glutamate hydrolase (EC 3.4.19.13); gamma-glutamyltransferase (EC 2.3.2.2). Genes: ywrD (Mal4_46720, A0A517ZCU6)
  an S-substituted glutathione + H2O = an S-substituted L-cysteinylglycine + L-glutamate [RHEA:59468]
  an N-terminal (5-L-glutamyl)-[peptide] + an alpha-amino acid = 5-L-glutamyl amino acid + an N-terminal L-alpha-aminoacyl-[peptide] [RHEA:23904]
  glutathione + H2O = L-cysteinylglycine + L-glutamate [RHEA:28807]
Member: glutathione gamma-glutamate hydrolase (EC 3.4.19.13); gamma-glutamyltransferase (EC 2.3.2.2). Genes: ggt (Mal4_49740, A0A517ZDQ9)
  an S-substituted glutathione + H2O = an S-substituted L-cysteinylglycine + L-glutamate [RHEA:59468]
  glutathione + H2O = L-cysteinylglycine + L-glutamate [RHEA:28807]
  an N-terminal (5-L-glutamyl)-[peptide] + an alpha-amino acid = 5-L-glutamyl amino acid + an N-terminal L-alpha-aminoacyl-[peptide] [RHEA:23904]
